A KEGG organism pathway
Organism: Acidaminococcus fermentans (Prokaryotes > Bacteria > other Bacillota > Acidaminococcus)
Projected from a reference pathway through KEGG orthologs, so not all of it need apply to this organism.

Reaction sequence 1 (genes listed for only part of it)
1. Acetyl-CoA + Oxaloacetate <=> Citrate. Reaction R00351. No gene is listed for this step.
2. Citrate <=> Isocitrate. Citrate <=> cis-Aconitate + H2O (R01325, EC 4.2.1.3). Catalysed by aconitate hydratase: Acfer_0096, Acfer_1971, Acfer_1973, Acfer_0631. Then: Isocitrate <=> cis-Aconitate + H2O (R01900, EC 4.2.1.3). Catalysed by aconitate hydratase: Acfer_0096, Acfer_1971, Acfer_1973, Acfer_0631. Alternatively: Citrate <=> Isocitrate (R01324, EC 4.2.1.3). Catalysed by aconitate hydratase: Acfer_0096, Acfer_1971, Acfer_1973, Acfer_0631.
3. Isocitrate => 2-Oxoglutarate. Isocitrate + NADP+ <=> Oxalosuccinate + NADPH + H+ (R01899, EC 1.1.1.42). Catalysed by isocitrate dehydrogenase: Acfer_0606. Then: Oxalosuccinate <=> 2-Oxoglutarate + CO2 (R00268, EC 1.1.1.42). Catalysed by isocitrate dehydrogenase: Acfer_0606. Alternatively: Isocitrate + NADP+ <=> 2-Oxoglutarate + CO2 + NADPH + H+ (R00267, EC 1.1.1.42). Catalysed by isocitrate dehydrogenase: Acfer_0606. Alternatively: Isocitrate + NAD+ <=> 2-Oxoglutarate + CO2 + NADH + H+ (R00709, EC 1.1.1.41). Catalysed by isocitrate dehydrogenase (NAD+): Acfer_1968.
4. 2-Oxoglutarate + Enzyme N6-(lipoyl)lysine => [Dihydrolipoyllysine-residue succinyltransferase] S-succinyldihydrolipoyllysine. Reaction R00621 then R03316 or R01700. No gene is listed for this step.
5. [Dihydrolipoyllysine-residue succinyltransferase] S-succinyldihydrolipoyllysine <=> Succinyl-CoA + Enzyme N6-(dihydrolipoyl)lysine. Reaction R02570. No gene is listed for this step.
6. Enzyme N6-(dihydrolipoyl)lysine <=> Enzyme N6-(lipoyl)lysine. Reaction R07618. No gene is listed for this step.
- Alternative to steps 4-5: 2-Oxoglutarate <=> Succinyl-CoA. 2 Reduced ferredoxin + Succinyl-CoA + CO2 + 2 H+ <=> 2 Oxidized ferredoxin + 2-Oxoglutarate + CoA (R01197, EC 1.2.7.11, 1.2.7.3). Catalysed by 2-oxoglutarate/2-oxoacid ferredoxin oxidoreductase subunit alpha: Acfer_0075; 2-oxoglutarate/2-oxoacid ferredoxin oxidoreductase subunit beta: Acfer_0076; 2-oxoglutarate ferredoxin oxidoreductase subunit delta: Acfer_0074; 2-oxoglutarate ferredoxin oxidoreductase subunit gamma: Acfer_0077.
7. Succinyl-CoA <=> Succinate. Succinyl-CoA + Acetate <=> Acetyl-CoA + Succinate (R10343, EC 2.8.3.18). Catalysed by succinyl-CoA:acetate CoA-transferase: Acfer_1838.
8. Succinate <=> Fumarate. Reaction R02164. No gene is listed for this step.
9. Fumarate <=> (S)-Malate. (S)-Malate <=> Fumarate + H2O (R01082, EC 4.2.1.2). Catalysed by fumarate hydratase, class II: Acfer_2053.
10. (S)-Malate => Oxaloacetate. Reaction R00342 or R00361. No gene is listed for this step.

Further reactions
- Pyruvate <=> Acetyl-CoA. 2 Reduced ferredoxin + Acetyl-CoA + CO2 + 2 H+ <=> 2 Oxidized ferredoxin + Pyruvate + CoA (R01196, EC 1.2.7.1, 1.2.7.11). Catalysed by 2-oxoglutarate/2-oxoacid ferredoxin oxidoreductase subunit alpha: Acfer_0075; 2-oxoglutarate/2-oxoacid ferredoxin oxidoreductase subunit beta: Acfer_0076; pyruvate-ferredoxin/flavodoxin oxidoreductase: Acfer_0489.
- Oxaloacetate => Phosphoenolpyruvate. ATP + Oxaloacetate <=> ADP + Phosphoenolpyruvate + CO2 (R00341, EC 4.1.1.49). Catalysed by phosphoenolpyruvate carboxykinase (ATP): Acfer_1582.

Name of this pathway: Citrate cycle (TCA cycle) - Acidaminococcus fermentans
KEGG pathway afn00020
Class: Metabolism > Carbohydrate metabolism

Modules complete in this genome
- Gluconeogenesis, oxaloacetate => fructose-6P (M00003)
- Pyruvate oxidation, pyruvate => acetyl-CoA (M00307)
